L-histidine degradation into L-glutamate in Trypanosoma cruzi strain CL Brener

Class: Amino-acid degradation. Proteins placed by automatic annotation (unreviewed entries).

Sub-pathway: N-formimidoyl-L-glutamate from L-histidine
Step 3 of 3: imidazolonepropionase (EC 3.5.2.7). Genes: Tc00.1047053441401.10 (Q4CLJ4), Tc00.1047053508741.140 (Q4CVT7)
  4-imidazolone-5-propanoate + H2O = N-formimidoyl-L-glutamate [RHEA:23660]
